DTDP-L-rhamnose biosynthesis in Streptococcus massiliensis

Class: Carbohydrate biosynthesis. Proteins placed by automatic annotation (unreviewed entries).

Other members. Genes: strL (NCTC13765_00179, A0A380KV01)
